Glutamate metabolism in Streptomyces venezuelae ATCC 15439
Subsystem of EMBL GEMs Streptomyces venezuelae ATCC 15439, a genome-scale metabolic model of Streptomyces venezuelae ATCC 15439. It holds 6 reactions and 8 genes.
The model file names no subsystems; reactions are grouped by the subsystem or pathway that their identifiers have in BiGG, VMH, KEGG or MetaCyc, so a group may be only a fragment of its pathway.

1. Glutamine synthetase (GLNS), EC 6.3.1.2
   ATP + L-Glutamate + Ammonium => ADP + L-Glutamine + H+ + Phosphate  (cytosol)
   Genes: WP_055643948.1

2. Glutaminase (GLUN), EC 6.3.5.5
   L-Glutamine + H2O => L-Glutamate + Ammonium  (cytosol)
   Genes: WP_055640728.1 or WP_055644523.1

3. Glutamate Decarboxylase (GLUDC), EC 4.1.1.15
   L-Glutamate + H+ => 4-Aminobutanoate + CO2  (cytosol)
   Genes: WP_055642765.1

4. Glutamate dehydrogenase  NAD (GLUDxi), EC 1.4.1.4
   L-Glutamate + H2O + NAD+ => 2-Oxoglutarate + H+ + NADH + Ammonium  (cytosol)
   Genes: WP_055640425.1 or WP_055643181.1

5. Glutamate dehydrogenase (NADP) (GLUDy), EC 1.4.1.4
   L-Glutamate + H2O + NADP+ <=> 2-Oxoglutarate + H+ + NADPH + Ammonium  (cytosol)
   Genes: WP_055640425.1

6. Glutamate synthase (NADPH) (GLUSy), EC 1.4.1.13
   2-Oxoglutarate + L-Glutamine + H+ + NADPH => 2 L-Glutamate + NADP+  (cytosol)
   Genes: WP_055644103.1 and WP_055644104.1

Genes: WP_055643948.1, WP_055642765.1, WP_055640425.1, WP_055643181.1, WP_055640728.1, WP_055644523.1, WP_055644103.1, WP_055644104.1